D-ribose degradation in Myxococcus llanfairpwllgwyngyllgogerychwyrndrobwllllantysiliogogogochensis

Class: Carbohydrate metabolism. Proteins placed by automatic annotation (unreviewed entries).

Sub-pathway: D-ribose 5-phosphate from beta-D-ribopyranose
Step 2 of 2: ribokinase (EC 2.7.1.15). Genes: rbsK (FJV41_30670, A0A540WUI3)
  D-ribose + ATP = D-ribose 5-phosphate + ADP + H(+) [RHEA:13697]
